Organism: Gossypium raimondii. PlantSEED functional roles with their genes and reactions; genes were assigned by protein similarity to curated Arabidopsis enzymes.

UDP-glucose dehydrogenase (EC 1.1.1.22)
  genes: Gorai.008G177900.1, Gorai.001G077900.1, Gorai.013G092600.1, Gorai.005G144700.1, Gorai.007G081800.1, Gorai.008G095900.1
  H2O + 2 NAD + UDP-glucose <=> 2 NADH + 3 H+ + UDPglucuronate
UDP-glucuronate decarboxylase (EC 4.1.1.35)
  genes: Gorai.013G258800.1, Gorai.001G118900.1, Gorai.009G088500.1, Gorai.006G108100.1, Gorai.008G145200.1, Gorai.007G128200.1, Gorai.004G090000.1, Gorai.005G061000.1, Gorai.003G134600.1, Gorai.009G100900.1, Gorai.011G256100.1, Gorai.002G253300.1, Gorai.009G422900.1, Gorai.012G070000.1
  H+ + UDPglucuronate => CO2 + UDP-xylose
UDP-sugar pyrophosphorylase (EC 2.7.7.64)
  genes: Gorai.013G108400.1, Gorai.005G087200.1, Gorai.004G254500.1, Gorai.005G268300.1, Gorai.008G049800.1
  UTP + H+ + beta-L-Arabinose 1-phosphate <=> PPi + UDP-L-ARABINOSE
  PPi + UDPgalacturonate <=> UTP + H+ + D-Galacturonate 1-phosphate
  UTP + H+ + 1-Phospho-alpha-D-glucuronate <=> PPi + UDPglucuronate
UDP-D-apiose synthase (EC 4.1.1.-)
  genes: Gorai.013G258800.1, Gorai.001G118900.1, Gorai.009G088500.1, Gorai.006G108100.1
  H+ + UDPglucuronate <=> CO2 + UDP-apiose
Inositol oxygenase (EC 1.13.99.1)
  genes: Gorai.003G183200.1, Gorai.008G226000.1, Gorai.011G069500.1, Gorai.009G138300.1, Gorai.008G171600.1, Gorai.010G079700.1
  O2 + L-Inositol => H2O + H+ + beta-D-Glucuronic acid
Glucuronokinase (EC 2.7.1.43)
  genes: Gorai.006G034800.1
  ATP + beta-D-Glucuronic acid <=> ADP + H+ + 1-Phospho-alpha-D-glucuronate

PlantSEED subsystem: UDP-D-glucuronate, UDP-D-xylose and UDP-D-apiose biosynthesis.
Class: Carbohydrates
MetaCyc pathways covered: UDP-α-D-xylose biosynthesis; UDP-α-D-glucuronate biosynthesis (from myo-inositol); UDP-D-apiose biosynthesis (from UDP-D-glucuronate)